5-phospho-alpha-D-ribose 1-diphosphate biosynthesis in Massilia polaris

Class: Metabolic intermediate biosynthesis. Proteins placed by automatic annotation (unreviewed entries).

Sub-pathway: 5-phospho-alpha-D-ribose 1-diphosphate from D-ribose 5-phosphate (route I)
Step 1 of 1: ribose-phosphate diphosphokinase (EC 2.7.6.1). Genes: prs (HHL21_18345, A0A848HUM3)
  D-ribose 5-phosphate + ATP = 5-phospho-alpha-D-ribose 1-diphosphate + AMP + H(+) [RHEA:15609]

Not placed at a step:
Member: phosphopentomutase (EC 5.4.2.7). Genes: deoB (HHL21_16515, A0A848HR78)
  2-deoxy-alpha-D-ribose 1-phosphate = 2-deoxy-D-ribose 5-phosphate [RHEA:27658]
  alpha-D-ribose 1-phosphate = D-ribose 5-phosphate [RHEA:18793]
